Methylglyoxal degradation in Halomonas stenophila

Class: Secondary metabolite metabolism. Proteins placed by automatic annotation (unreviewed entries).

Sub-pathway: (R)-lactate from methylglyoxal
Step 1 of 2: lactoylglutathione lyase (EC 4.4.1.5). Genes: FHR97_001613 (A0A7W5ESP4)
  (R)-S-lactoylglutathione = methylglyoxal + glutathione [RHEA:19069]
Step 2 of 2: hydroxyacylglutathione hydrolase (EC 3.1.2.6). Genes: gloB (FHR97_000660, A0A7W5ES91)
  an S-(2-hydroxyacyl)glutathione + H2O = a 2-hydroxy carboxylate + glutathione + H(+) [RHEA:21864]
